DTDP-L-rhamnose biosynthesis in BD1-7 clade bacterium

Class: Carbohydrate biosynthesis. Proteins placed by automatic annotation (unreviewed entries).

Member: dTDP-4-dehydrorhamnose 3,5-epimerase (EC 5.1.3.13). Genes: rmlC_1 (OPDIPICF_00049, A0A5S9MPH3), rmlC_2 (OPDIPICF_00135, A0A5S9MRK4)
  dTDP-4-dehydro-6-deoxy-alpha-D-glucose = dTDP-4-dehydro-beta-L-rhamnose [RHEA:16969]
Member: dTDP-4-dehydrorhamnose reductase (EC 1.1.1.133). Genes: rmlD_1 (OPDIPICF_00048, A0A5S9MPD8), rmlD_2 (OPDIPICF_00136, A0A5S9MSI7), rmlD_3 (OPDIPICF_00197, A0A5S9MU02)
  dTDP-beta-L-rhamnose + NADP(+) = dTDP-4-dehydro-beta-L-rhamnose + NADPH + H(+) [RHEA:21796]
